A KEGG organism pathway
Organism: Algihabitans albus (Prokaryotes > Bacteria > Alphaproteobacteria > Algihabitans)
The steps and any description are KEGG's general ones. This genome's genes are matched to them by orthology.
Only part of this genome's gene assignments is listed here.

[Reactions]
- 2-Hydroxy-5-methyl-cis,cis-muconate <=> 2-Oxo-5-methyl-cis-muconate (R05389, EC 5.3.2.6). Catalysed by 4-oxalocrotonate tautomerase: ABWI00_04160.

Name of this pathway: Xylene degradation - Algihabitans albus
KEGG pathway aalu00622
Class: Metabolism > Xenobiotics biodegradation and metabolism
